Hippo signaling pathway - fly - Crocuta crocuta (spotted hyena)
KEGG pathway ccru04391
Organism: Crocuta crocuta (spotted hyena) (Eukaryotes > Animals > Mammals > Carnivora)
Derived from the reference map by orthology, which does not show that the pathway is active here.
Only part of this genome's gene assignments is listed here.
Class: Environmental Information Processing > Signal transduction

## Interactions and regulation (reference wiring, genes placed by orthology)
  LLGL1/LLGL2 inhibits PRKCI.
  PRKCI indirectly activates RASSF2/RASSF4.
  ACTG1/ACTB indirectly inhibits LATS2/LATS1.
  MAPK9/MAPK8/MAPK10 indirectly inhibits LATS2/LATS1.
  NF2 activates SAV1.
  TEAD2 group (TEAD2, TEAD3, TEAD4, TEAD1) induces expression of CCNE1/CCNE2, MYC, CRB2/CRB1 and WNT1.
  CRB2/CRB1 binds CRB2/CRB1.
  AJUBA/LIMD1 inhibits SAV1 and LATS2/LATS1.
  TSHZ1/TSHZ3/TSHZ2 induces expression of MYC.

## Genes
  WNT1 (144222876): wingless-type MMTV integration site family, member 1 [K03209]
  PPP2R1A (144217636): serine/threonine-protein phosphatase 2A regulatory subunit A [K03456]
  PPP2R1B (144238777): serine/threonine-protein phosphatase 2A regulatory subunit A [K03456]
  PARD3 (144238032): partitioning defective protein 3 [K04237]
  PPP2R2C (144220225): serine/threonine-protein phosphatase 2A regulatory subunit B [K04354]
  PPP2R2D (144230672): serine/threonine-protein phosphatase 2A regulatory subunit B [K04354]
  PPP2R2B (144239011): serine/threonine-protein phosphatase 2A regulatory subunit B [K04354]
  PPP2R2A (144244789): serine/threonine-protein phosphatase 2A regulatory subunit B [K04354]
  MYC (144232069): Myc proto-oncogene protein [K04377]
  PPP2CB (144228950): serine/threonine-protein phosphatase 2A catalytic subunit [K04382; EC 3.1.3.16]
  PPP2CA (144235194): serine/threonine-protein phosphatase 2A catalytic subunit [K04382; EC 3.1.3.16]
  MAPK9 (144216810): mitogen-activated protein kinase 8/9/10 (c-Jun N-terminal kinase) [K04440; EC 2.7.11.24]
  MAPK8 (144217028): mitogen-activated protein kinase 8/9/10 (c-Jun N-terminal kinase) [K04440; EC 2.7.11.24]
  MAPK10 (144232328): mitogen-activated protein kinase 8/9/10 (c-Jun N-terminal kinase) [K04440; EC 2.7.11.24]
  SMAD1 (144224835): mothers against decapentaplegic homolog 1 [K04676]
  ACTG1 (144224458): actin beta/gamma 1 [K05692]
  ACTB (144227174): actin beta/gamma 1 [K05692]
  PRKCI (144231234): atypical protein kinase C iota type [K06069; EC 2.7.11.13]
  PALS1 (144234029): MAGUK p55 subfamily member 5 [K06091]
  PARD6G (144222196): partitioning defective protein 6 [K06093]
  PARD6A (144224552): partitioning defective protein 6 [K06093]
  PARD6B (144243316): partitioning defective protein 6 [K06093]
  LLGL1 (144217301): lethal(2) giant larvae protein [K06094]
  LLGL2 (144223695): lethal(2) giant larvae protein [K06094]
  MPDZ (144237148): multiple PDZ domain protein [K06095]
  CCNE1 (144223843): G1/S-specific cyclin-E1 [K06626]
  CCNE2 (144237660): G1/S-specific cyclin-E1 [K06626]
  YWHAE (144219585): 14-3-3 protein epsilon [K06630]
  LATS2 (144216160): serine/threonine-protein kinase LATS1/2 [K08791; EC 2.7.11.1]
  LATS1 (144241416): serine/threonine-protein kinase LATS1/2 [K08791; EC 2.7.11.1]
  TSHZ1 (144222179): teashirt [K09236]
  TSHZ3 (144223846): teashirt [K09236]
  TSHZ2 (144243296): teashirt [K09236]
  TEAD2 (144217545): transcriptional enhancer factor [K09448]
  TEAD3 (144224082): transcriptional enhancer factor [K09448]
  TEAD4 (144227525): transcriptional enhancer factor [K09448]
  TEAD1 (144229170): transcriptional enhancer factor [K09448]
  RASSF2 (144233880): Ras association domain-containing protein 2/4 [K09851]
  RASSF4 (144244900): Ras association domain-containing protein 2/4 [K09851]
  TP63 (144223597): tumor protein p63 [K10149]
  DLG1 (144234377): disks large protein 1 [K12076]
  SCRIB (144226673): protein scribble [K16175]
  YWHAZ (144218396): 14-3-3 protein beta/theta/zeta [K16197]
  YWHAQ (144220667): 14-3-3 protein beta/theta/zeta [K16197]
  144222357: 14-3-3 protein beta/theta/zeta [K16197]
  YWHAB (144232438): 14-3-3 protein beta/theta/zeta [K16197]
  FAT4 (144237229): protocadherin Fat 4 [K16669]
  ZDHHC14 (144224202): palmitoyltransferase ZDHHC14/18 [K16675; EC 2.3.1.225]
  ZDHHC18 (144241081): palmitoyltransferase ZDHHC14/18 [K16675; EC 2.3.1.225]
  LPP (144223598): lipoma-prefererred partner [K16676]
  CRB2 (144235010): protein crumbs [K16681]
  CRB1 (144240728): protein crumbs [K16681]
  AJUBA (144236719): LIM domain-containing protein [K16682]
  LIMD1 (144242304): LIM domain-containing protein [K16682]
  NF2 (144229543): merlin [K16684]
  SAV1 (144229263): scaffold protein salvador [K16686]
  DLG5 (144217034): discs large protein 5 [K24050]
